Organism: Mycolicibacterium rhodesiae NBB3. Proteins placed by automatic annotation (unreviewed entries).

Sub-pathway: protein N(6)-(lipoyl)lysine from octanoyl-[acyl-carrier-protein]
Step 1 of 2: lipoyl(octanoyl) transferase (EC 2.3.1.181). Genes: lipB (MycrhN_4490, G8RMX6)
  octanoyl-[ACP] + L-lysyl-[protein] = N(6)-octanoyl-L-lysyl-[protein] + holo-[ACP] + H(+) [RHEA:17665]
Step 2 of 2: lipoyl synthase (EC 2.8.1.8). Genes: lipA (MycrhN_4489, G8RMX5)
  [[Fe-S] cluster scaffold protein carrying a second [4Fe-4S](2+) cluster] + N(6)-octanoyl-L-lysyl-[protein] + 2 oxidized [2Fe-2S]-[ferredoxin] + 2 S-adenosyl-L-methionine + 4 H(+) = [[Fe-S] cluster scaffold protein] + N(6)-[(R)-dihydrolipoyl]-L-lysyl-[protein] + 4 Fe(3+) + 2 hydrogen sulfide + 2 5'-deoxyadenosine + 2 L-methionine + 2 reduced [2Fe-2S]-[ferredoxin] [RHEA:16585]

Pathway: protein lipoylation via endogenous pathway (protein modification) in Mycolicibacterium rhodesiae NBB3.
